Pathway: Protein export - Prevotella sp. oral taxon 299
KEGG pathway pro03060
Organism: Prevotella sp. oral taxon 299 (Prokaryotes > Bacteria > Bacteroidota > Prevotella)
The steps and any description are KEGG's general ones. This genome's genes are matched to them by orthology.
Class: Genetic Information Processing > Folding, sorting and degradation

Genes:
* HMPREF0669_01514: preprotein translocase, SecY subunit [K03076]
* HMPREF0669_01471: preprotein translocase, SecE subunit [K03073]
* HMPREF0669_01654: preprotein translocase, SecG subunit [K03075]
* HMPREF0669_00876: protein-export membrane protein SecD [K12257]
* HMPREF0669_00118: preprotein translocase, YajC subunit [K03210]
* HMPREF0669_00472: YidC/Oxa1 family membrane protein insertase [K03217]
* HMPREF0669_01275: protein translocase subunit secA [K03070; EC 7.4.2.8]
* HMPREF0669_00574: signal recognition particle protein [K03106; EC 3.6.5.4]
* HMPREF0669_00410: signal recognition particle-docking protein FtsY [K03110]
* HMPREF0669_01801: signal peptidase I [K03100; EC 3.4.21.89]
* HMPREF0669_01011: signal peptidase I [K03100; EC 3.4.21.89]
* HMPREF0669_01010: signal peptidase I [K03100; EC 3.4.21.89]
* HMPREF0669_00554: hypothetical protein [K03101; EC 3.4.23.36]
* HMPREF0669_01311: hypothetical protein [K13280; EC 3.4.21.89]
